A KEGG organism pathway
Organism: Phocoena phocoena (harbor porpoise) (Eukaryotes > Animals > Mammals > Artiodactyla)
Derived from the reference map by orthology, which does not show that the pathway is active here.
Only part of this genome's gene assignments is listed here.

Interactions and regulation (reference wiring, genes placed by orthology)
* Key: -> activation, -| inhibition, => induced expression, =| repressed expression, --- binding, -+- dissociation, ..> indirect effect, -/- lost interaction, ... state change.
* LAMA2/LAMA1 --- DAG1
* DAG1 --- DAG1
* SSPN --- the complex of SGCD + SGCG/SGCZ + SGCB + SGCA/SGCE
* the complex of SGCD + SGCG/SGCZ + SGCB + SGCA/SGCE --- DAG1
* DMD --- DAG1
* CAV3 --- NOS1
* NOS1 --- the complex of SNTA1/SNTB1/SNTB2 + DTNA + DMD
* Calcium cation -> RYR2
* CDH2 --- CDH2
* CTNNB1 -> TCF7/TCF7L2/LEF1
* JUP -> TCF7/TCF7L2/LEF1
* 136132751 [DSC2] -/- 136132751 [DSC2]
* DSG2 -/- DSG2
* 136132751 [DSC2] -/- DSG2
* GJA1 --- GJA1
* DSG2 -/- 136132751 [DSC2]

Genes
* CTNNB1 (136129187): catenin beta 1 [K02105]
* TCF7 (136119963): transcription factor 7 [K02620]
* TCF7L2 (136135944): transcription factor 7-like 2 [K04491]
* LEF1 (136123507): lymphoid enhancer-binding factor 1 [K04492]
* CACNA1C (136131486): voltage-dependent calcium channel L type alpha-1C [K04850]
* CACNA1D (136129269): voltage-dependent calcium channel L type alpha-1D [K04851]
* CACNA1F (136142725): voltage-dependent calcium channel L type alpha-1F [K04853]
* CACNA1S (136130405): voltage-dependent calcium channel L type alpha-1S [K04857]
* CACNA2D1 (136128089): voltage-dependent calcium channel alpha-2/delta-1 [K04858]
* CACNA2D2 (136129738): voltage-dependent calcium channel alpha-2/delta-2 [K04859]
* CACNA2D3 (136128831): voltage-dependent calcium channel alpha-2/delta-3 [K04860]
* CACNA2D4 (136131484): voltage-dependent calcium channel alpha-2/delta-4 [K04861]
* CACNB1 (136138038): voltage-dependent calcium channel beta-1 [K04862]
* CACNG1 (136138884): voltage-dependent calcium channel gamma-1 [K04866]
* CACNG2 (136130947): voltage-dependent calcium channel gamma-2 [K04867]
* CACNG3 (136134866): voltage-dependent calcium channel gamma-3 [K04868]
* CACNG4 (136138567): voltage-dependent calcium channel gamma-4 [K04869]
* CACNG5 (136138679): voltage-dependent calcium channel gamma-5 [K04870]
* CACNG6 (136141484): voltage-dependent calcium channel gamma-6 [K04871]
* CACNG7 (136141480): voltage-dependent calcium channel gamma-7 [K04872]
* CACNG8 (136141491): voltage-dependent calcium channel gamma-8 [K04873]
* RYR2 (136136063): ryanodine receptor 2 [K04962]
* LAMA2 (136131848): laminin, alpha 1/2 [K05637]
* LAMA1 (136132578): laminin, alpha 1/2 [K05637]
* CTNNA1 (136120706): catenin alpha [K05691]
* 136123411: catenin alpha [K05691]
* CTNNA2 (136133886): catenin alpha [K05691]
* CTNNA3 (136136408): catenin alpha [K05691]
* ACTB (136134336): actin beta/gamma 1 [K05692]
* ACTG1 (136138031): actin beta/gamma 1 [K05692]
* ITGB1 (136117990): integrin beta 1 [K05719]
* SLC8A3 (136117898): solute carrier family 8 (sodium/calcium exchanger) [K05849]
* SLC8A1 (136133841): solute carrier family 8 (sodium/calcium exchanger) [K05849]
* SLC8A2 (136140430): solute carrier family 8 (sodium/calcium exchanger) [K05849]
* ATP2A2 (136132748): P-type Ca2+ transporter type 2A [K05853; EC 7.2.2.10]
* ATP2A1 (136134554): P-type Ca2+ transporter type 2A [K05853; EC 7.2.2.10]
* ATP2A3 (136139151): P-type Ca2+ transporter type 2A [K05853; EC 7.2.2.10]
* DAG1 (136129234): dystroglycan 1 [K06265]
* ITGA2B (136137975): integrin alpha 2B [K06476]
* ITGA1 (136120155): integrin alpha 1 [K06480]
* ITGA2 (136119964): integrin alpha 2 [K06481]
* ITGA3 (136138145): integrin alpha 3 [K06482]
* ITGA4 (136125506): integrin alpha 4 [K06483]
* ITGA5 (136131197): integrin alpha 5 [K06484]
* ITGA6 (136126007): integrin alpha 6 [K06485]
* ITGAV (136126124): integrin alpha V [K06487]
* ITGB3 (136138537): integrin beta 3 [K06493]
* ITGB4 (136138647): integrin beta 4 [K06525]
* ITGA7 (136131277): integrin alpha 7 [K06583]
* ITGA8 (136118100): integrin alpha 8 [K06584]
* ITGA9 (136129101): integrin alpha 9 [K06585]
* ITGA10 (136122407): integrin alpha 10 [K06586]
* ITGA11 (136118490): integrin alpha 11 [K06587]
* ITGB5 (136122668): integrin beta 5 [K06588]
* ITGB6 (136125623): integrin beta 6 [K06589]
* ITGB7 (136130869): integrin beta 7 [K06590]
* ITGB8 (136127894): integrin beta 8 [K06591]
* CDH2 (136133189): cadherin 2, type 1, N-cadherin [K06736]
* GJA1 (136131784): gap junction alpha-1 protein [K07372]
* DSG2 (136132555): desmoglein 2 [K07597]
* 136132751: desmocollin 2 [K07601]
* DES (136126086): desmin [K07610]
* JUP (136138943): junction plakoglobin [K10056]
* DMD (136142813): dystrophin [K10366]
* DSP (136128755): desmoplakin [K10381]
* SGCD (136119989): delta-sarcoglycan [K12563]
* SGCG (136137613): gamma-sarcoglycan [K12564]
* SGCA (136138559): alpha-sarcoglycan [K12565]
* SGCB (136123483): beta-sarcoglycan [K12566]
* EMD (136142921): emerin [K12569]
* LMNA (136133537): lamin A/C [K12641]
* PKP2 (136130561): plakophilin 2 [K12642]
* CAV3 (136129251): caveolin 3 [K12959]
* NOS1 (136132643): nitric-oxide synthase, brain [K13240; EC 1.14.13.39]
* ACTN3 (136126432): actinin alpha 2/3 [K21073]
* ACTN2 (136135922): actinin alpha 2/3 [K21073]
* SSPN (136131137): sarcospan [K22194]
* SNTA1 (136134806): alpha-syntrophin [K24063]
* SNTB1 (136137175): beta-syntrophin [K24064]
* SNTB2 (136140318): beta-syntrophin [K24064]
* DTNA (136132451): dystrobrevin alpha [K26998]
* SGCE (136127818): epsilon-sarcoglycan [K27061]
* SGCZ (136141750): zeta-sarcoglycan [K27062]

This pathway is Arrhythmogenic right ventricular cardiomyopathy - Phocoena phocoena (harbor porpoise).
KEGG pathway pphc05412
Class: Human Diseases > Cardiovascular disease

Arrhythmogenic right ventricular cardiomyopathy (ARVC) is an inherited heart muscle disease that may result in arrhythmia, heart failure, and sudden death. The hallmark pathological findings are progressive myocyte loss and fibrofatty replacement, with a predilection for the right ventricle. A number of genetic studies have identified mutations in various components of the cardiac desmosome that have important roles in the pathogenesis of ARVC. Disruption of desmosomal function by defective proteins might lead to death of myocytes under mechanical stress. The myocardial injury may be accompanied by inflammation. Since regeneration of cardiac myocytes is limited, repair by fibrofatty replacement occurs. Several studies have implicated that desmosome dysfunction results in the delocalization and nuclear translocation of plakoglobin. As a result, competition between plakoglobin and beta-catenin will lead to the inhibition of Wnt/beta-catenin signaling, resulting in a shift from a myocyte fate towards an adipocyte fate of cells. The ryanodine receptor plays a crucial part in electromechanical coupling by control of release of calcium from the sarcoplasmic reticulum into the cytosol. Therefore, defects in this receptor could result in an imbalance of calcium homeostasis that might trigger cell death.
